A KEGG organism pathway
Organism: Bradysia coprophila (Eukaryotes > Animals > Insects > Diptera)
Genes are placed on KEGG's reference pathway by orthology. The organism may not use every step.

Interactions and regulation (reference wiring, genes placed by orthology):
  raptor binds mTor.
  mTor binds Lst8.
  The complex of raptor + mTor + Lst8 inhibits the complex of Atg1 + Atg13 + Atg101 by phosphorylation.
  The complex of raptor + mTor + Lst8 activates Tap42.
  Tap42 activates mts.
  mts inhibits the complex of Atg1 + Atg13 + Atg101 by dephosphorylation.
  Atg1 activates Atg13.
  Atg13 binds Atg101.
  Pi3K59F activates 1-Phosphatidyl-D-myo-inositol by phosphorylation.
  Atg5 binds Atg12.
  Atg16 binds the complex of Atg12 + Atg5.
  The complex of Atg16 + Atg12 + Atg5 indirectly activates 119084406 [GABARAP].
  The complex of Atg16 + Atg12 + Atg5 activates Atg3.
  Atg3 activates 119084406 [GABARAP].
  Atg4b/Atg4a activates 119084406 [GABARAP].
  Atg4b/Atg4a inhibits the complex of 119084406 [GABARAP] + Phosphatidylethanolamine.
  Atg7 activates Atg12 and 119084406 [GABARAP].

Genes:
  Pi3K59F (119074570): phosphatidylinositol 3-kinase catalytic subunit type 3 isoform X1 [K00914; EC 2.7.1.137]
  mts (119077093): serine/threonine-protein phosphatase PP2A [K04382; EC 3.1.3.16]
  mTor (119082741): serine/threonine-protein kinase Tor [K07203; EC 2.7.11.1]
  raptor (119081002): regulatory-associated protein of mTOR [K07204]
  Lst8 (119067767): protein LST8 homolog [K08266]
  Atg1 (119066387): serine/threonine-protein kinase ULK2 [K08269; EC 2.7.11.1]
  Atg13 (119073542): autophagy-related protein 13 homolog isoform X1 [K08331]
  Vps15 (119069163): phosphoinositide 3-kinase regulatory subunit 4 [K08333; EC 2.7.11.1]
  Atg6 (119067085): beclin-1-like protein isoform X1 [K08334]
  Atg12 (119084908): autophagy protein 12-like [K08336]
  Atg7 (119074954): ubiquitin-like modifier-activating enzyme ATG7 [K08337]
  Atg5 (119076132): autophagy protein 5 isoform X1 [K08339]
  119084406: gamma-aminobutyric acid receptor-associated protein [K08341]
  Atg4b (119069668): cysteine protease ATG4D [K08342; EC 3.4.22.-]
  Atg4a (119085422): cysteine protease ATG4B [K08342; EC 3.4.22.-]
  Atg3 (119082016): ubiquitin-like-conjugating enzyme ATG3 [K08343]
  Tap42 (119085427): immunoglobulin-binding protein 1b [K17606]
  Atg16 (119067910): autophagy-related protein 16 isoform X1 [K17890]
  Atg2 (119068223): autophagy-related protein 2 homolog B [K17906]
  Atg9 (119075778): autophagy-related protein 9A isoform X1 [K17907]
  119066086: WD repeat domain phosphoinositide-interacting protein 2-like isoform X1 [K17908]
  Atg18a (119081778): WD repeat domain phosphoinositide-interacting protein 2 [K17908]
  Atg101 (119069646): autophagy-related protein 101 [K19730]

The pathway described above: Autophagy - other - Bradysia coprophila
KEGG pathway bcoo04136
Class: Cellular Processes > Transport and catabolism

Autophagy is a degradative pathway for the removal of cytoplasmic materials in eukaryotic cells, and is characterized by the formation of a double-membrane structure called the autophagosome, either in a housekeeping capacity or during stress and senescence. The process of autophagy could be divided into several stages: induction, vesicle nucleation, elongation and closure, and fusion and digestion. Most essential autophagic machineries are conserved throughout eukaryotes (see map04140 for animals and map04138 for fungi). This map is for other eukaryotes including plants and protists, where autophagy related genes (ATGs) play similar roles in the life cycle. However, autophagy has been relatively less studied in lower eukaryotes.
